Glyoxylate and dicarboxylate metabolism - Bacteroidetes bacterium
KEGG pathway bbau00630
Organism: Bacteroidetes bacterium (Prokaryotes > Bacteria > Bacteroidota > unclassified Bacteroidetes)
Projected from a reference pathway through KEGG orthologs, so not all of it need apply to this organism.
Class: Metabolism > Carbohydrate metabolism

Glyoxylate cycle (module M00012, partly present):
1. Acetyl-CoA + Oxaloacetate <=> Citrate. Citrate + CoA <=> Acetyl-CoA + H2O + Oxaloacetate (R00351, EC 2.3.3.1). Catalysed by citrate synthase: AEM51_11975.
2. Citrate <=> cis-Aconitate. Citrate <=> cis-Aconitate + H2O (R01325, EC 4.2.1.3). Catalysed by aconitate hydratase: AEM51_11885.
3. cis-Aconitate <=> Isocitrate. Isocitrate <=> cis-Aconitate + H2O (R01900, EC 4.2.1.3). Catalysed by aconitate hydratase: AEM51_11885.
4. Isocitrate => Glyoxylate. Reaction R00479. No gene is listed for this step.
5. Acetyl-CoA + Glyoxylate => (S)-Malate. Reaction R00472 or R00473 then R10612. No gene is listed for this step.
6. (S)-Malate <=> Oxaloacetate. (S)-Malate + NAD+ <=> Oxaloacetate + NADH + H+ (R00342, EC 1.1.1.37). Catalysed by malate dehydrogenase: AEM51_02085.

Propanoyl-CoA metabolism, propanoyl-CoA => succinyl-CoA (module M00741, partly present):
1. Propanoyl-CoA => (S)-Methylmalonyl-CoA. ATP + Propanoyl-CoA + HCO3- <=> ADP + Orthophosphate + (S)-Methylmalonyl-CoA (R01859, EC 6.4.1.3). Catalysed by propionyl-CoA carboxylase beta subunit: AEM51_08795.
2. (S)-Methylmalonyl-CoA => (R)-Methylmalonyl-CoA. (R)-Methylmalonyl-CoA <=> (S)-Methylmalonyl-CoA (R02765, EC 5.1.99.1). Catalysed by methylmalonyl-CoA/ethylmalonyl-CoA epimerase: AEM51_05730.
3. (R)-Methylmalonyl-CoA <=> Succinyl-CoA (R00833, EC 5.4.99.2). Catalysed by methylmalonyl-CoA mutase, N-terminal domain: AEM51_04255; methylmalonyl-CoA mutase, C-terminal domain: AEM51_13920.

Further reactions:
- Acetyl-CoA => Acetoacetyl-CoA. 2 Acetyl-CoA <=> CoA + Acetoacetyl-CoA (R00238, EC 2.3.1.9). Catalysed by acetyl-CoA C-acetyltransferase: AEM51_07445.
- Acetoacetyl-CoA => (R)-3-Hydroxybutanoyl-CoA. (R)-3-Hydroxybutanoyl-CoA + NADP+ <=> Acetoacetyl-CoA + NADPH + H+ (R01977, EC 1.1.1.36). Catalysed by acetoacetyl-CoA reductase: AEM51_13715.
- (2S)-Ethylmalonyl-CoA <=> (2R)-Ethylmalonyl-CoA (R09979, EC 5.1.99.1). Catalysed by methylmalonyl-CoA/ethylmalonyl-CoA epimerase: AEM51_05730.
- Glycine => L-Serine. 5,10-Methylenetetrahydrofolate + Glycine + H2O <=> Tetrahydrofolate + L-Serine (R00945, EC 2.1.2.1). Catalysed by glycine hydroxymethyltransferase: glyA (AEM51_00865).
- Glycine => Ammonia. Glycine + Tetrahydrofolate + NAD+ <=> 5,10-Methylenetetrahydrofolate + Ammonia + CO2 + NADH + H+ (R01221, EC 1.4.1.27). Catalysed by glycine cleavage system P protein (glycine dehydrogenase): AEM51_03970; dihydrolipoyl dehydrogenase: AEM51_11925, AEM51_10635; glycine cleavage system T protein (aminomethyltransferase): AEM51_02645; glycine cleavage system H protein: AEM51_13375.
- L-Glutamate => L-Glutamine. ATP + L-Glutamate + Ammonia <=> ADP + Orthophosphate + L-Glutamine (R00253, EC 6.3.1.2). Catalysed by glutamine synthetase: AEM51_01725.
- Acetate => Acetyl-CoA. ATP + Acetate + CoA <=> AMP + Diphosphate + Acetyl-CoA (R00235, EC 6.2.1.1). Catalysed by acetyl-CoA synthetase: AEM51_08835.

Modules complete in this genome:
- Glycine cleavage system (M00621)
